# Polyketide sugar unit biosynthesis - Bacillus wiedmannii
KEGG pathway bwd00523
Organism: Bacillus wiedmannii (Prokaryotes > Bacteria > Bacilli > Bacillus)
Derived from the reference map by orthology, which does not show that the pathway is active here.
Class: Metabolism > Metabolism of terpenoids and polyketides

dTDP-L-Rha biosynthesis, Glc-1P => dTDP-L-Rha (module M00793, complete in this genome):
Step 1: D-Glucose 1-phosphate => dTDP-glucose. dTTP + D-Glucose 1-phosphate <=> Diphosphate + dTDP-glucose (R02328, EC 2.7.7.24). Catalysed by glucose-1-phosphate thymidylyltransferase: CT694_06605, rfbA (CT694_32640).
Step 2: dTDP-glucose => dTDP-4-oxo-6-deoxy-D-glucose. dTDP-glucose <=> dTDP-4-oxo-6-deoxy-D-glucose + H2O (R06513, EC 4.2.1.46). Catalysed by dTDP-glucose 4,6-dehydratase: rfbB (CT694_06615), rfbB (CT694_32650).
Step 3: dTDP-4-oxo-6-deoxy-D-glucose <=> dTDP-4-dehydro-beta-L-rhamnose (R06514, EC 5.1.3.13). Catalysed by dTDP-4-dehydrorhamnose 3,5-epimerase: rfbC (CT694_06610), rfbC (CT694_32645).
Step 4: dTDP-4-dehydro-beta-L-rhamnose => dTDP-L-rhamnose. dTDP-L-rhamnose + NADP+ <=> dTDP-4-dehydro-beta-L-rhamnose + NADPH + H+ (R02777, EC 1.1.1.133). Catalysed by dTDP-4-dehydrorhamnose reductase: rfbD (CT694_06620), rfbD (CT694_32655).

Modules complete in this genome:
  dTDP-L-Rha biosynthesis, Glc-1P => dTDP-L-Rha (M00793)
